# Photosynthesis > photophosphorylation > chlororespiration > NADH dehydrogenase-like (NDH) complex > subcomplex A > component NdhL

Organism: Zoysia japonica ssp. nagirizaki
Source: MapMan bin assignment (PLAZA 5.0)

Genes assigned to this bin (1):
- Zjn_sc00018.1.g06980.1.sm.mkhc

Identifier: 1.1.8.1.2.5
Parent bin: Photosynthesis > photophosphorylation > chlororespiration > NADH dehydrogenase-like (NDH) complex > subcomplex A
